Fatty acid activation in Stanieria cyanosphaera PCC 7437
Subsystem of EMBL GEMs Stanieria cyanosphaera PCC 7437, a genome-scale metabolic model of Stanieria cyanosphaera PCC 7437. It holds 5 reactions and 4 genes.
The model file names no subsystems; reactions are grouped by the subsystem or pathway that their identifiers have in BiGG, VMH, KEGG or MetaCyc, so a group may be only a fragment of its pathway.

1. Fatty acid  CoA ligase  hexadecanoate (FACOAL160), EC 6.2.1.3
   ATP + CoA + Hexadecanoate (n-C16:0) -> AMP + Palmitoyl-CoA (n-C16:0CoA) + Diphosphate  (cytosol)
   Genes: WP_015191511.1 or WP_015192407.1 or WP_015194160.1 or WP_015194635.1

2. Fatty acid  CoA ligase  hexadecenoate (FACOAL161)
   ATP + CoA + Hexadecenoate (n-C16:1) -> AMP + Hexadecenoyl-CoA (n-C16:1CoA) + Diphosphate  (cytosol)
   Genes: WP_015191511.1 or WP_015192407.1

3. Fatty acid  CoA ligase  octadecanoate (FACOAL180), EC 6.2.1.3
   ATP + CoA + Octadecanoate (n-C18:0) -> AMP + Diphosphate + Stearoyl-CoA (n-C18:0CoA)  (cytosol)
   Genes: WP_015192407.1

4. Fatty acid  CoA ligase  octadecenoate (FACOAL181)
   ATP + CoA + Octadecenoate (n-C18:1) -> AMP + Octadecenoyl-CoA (n-C18:1CoA) + Diphosphate  (cytosol)
   Genes: WP_015191511.1 or WP_015192407.1

5. Fatty-acid--CoA ligase (octanoate) (FACOAL80), EC 6.2.1.3
   ATP + CoA + Octanoate (n-C8:0) -> AMP + Octanoyl-CoA (n-C8:0CoA) + Diphosphate  (cytosol)
   Genes: WP_015192407.1 or WP_015194160.1

Genes: WP_015191511.1, WP_015192407.1, WP_015194160.1, WP_015194635.1